Organism: Aegilops tauschii
Source: MapMan bin assignment (PLAZA 5.0)

Genes assigned to this bin (2):
- AET1Gv20540300
- AET7Gv20832900

MapMan bin: RNA processing > organelle machinery > pre-mRNA splicing > mitochondrial RNA splicing > group-II intron splicing > type-I splicing factor (nMAT1/2)
Identifier: 16.11.4.2.1.2
Parent bin: RNA processing > organelle machinery > pre-mRNA splicing > mitochondrial RNA splicing > group-II intron splicing
